# Benzoate degradation - Tenacibaculum mesophilum
KEGG pathway tmp00362
Organism: Tenacibaculum mesophilum (Prokaryotes > Bacteria > Bacteroidota > Tenacibaculum)
The steps and any description are KEGG's general ones. This genome's genes are matched to them by orthology.
Only part of this genome's gene assignments is listed here.
Class: Metabolism > Xenobiotics biodegradation and metabolism

Reactions
  2-Hydroxymuconate semialdehyde => 2-Hydroxymuconate. 2-Hydroxymuconate semialdehyde + NAD+ + H2O <=> 2-Hydroxymuconate + NADH + H+ (R02762, EC 1.2.1.85). Catalysed by aminomuconate-semialdehyde/2-hydroxymuconate-6-semialdehyde dehydrogenase: F9Y86_12505.
  2-Hydroxymuconate <=> gamma-Oxalocrotonate (R03966, EC 5.3.2.6). Catalysed by 4-oxalocrotonate tautomerase: F9Y86_13955.
  3-Oxoadipyl-CoA => Succinyl-CoA + Acetyl-CoA. Succinyl-CoA + Acetyl-CoA <=> CoA + 3-Oxoadipyl-CoA (R00829, EC 2.3.1.16). Catalysed by acetyl-CoA acyltransferase: F9Y86_04175.
  3-Hydroxypimeloyl-CoA => 3-Oxopimeloyl-CoA. 3-Hydroxypimeloyl-CoA + NAD+ <=> 3-Oxopimeloyl-CoA + NADH + H+ (R05305, EC 1.1.1.35). Catalysed by 3-hydroxyacyl-CoA dehydrogenase: F9Y86_04170.
  3-Oxopimeloyl-CoA => Glutaryl-CoA. 3-Oxopimeloyl-CoA + CoA <=> Glutaryl-CoA + Acetyl-CoA (R05586, EC 2.3.1.16). Catalysed by acetyl-CoA acyltransferase: F9Y86_04175.
  Glutaryl-CoA => Crotonoyl-CoA. Glutaryl-CoA + Electron-transferring flavoprotein <=> Crotonoyl-CoA + Reduced electron-transferring flavoprotein + CO2 (R02488, EC 1.3.8.6). Catalysed by glutaryl-CoA dehydrogenase: F9Y86_07895.
  (S)-3-Hydroxybutanoyl-CoA => Acetoacetyl-CoA. (S)-3-Hydroxybutanoyl-CoA + NADP+ <=> Acetoacetyl-CoA + NADPH + H+ (R01976, EC 1.1.1.157). Catalysed by 3-hydroxybutyryl-CoA dehydrogenase: F9Y86_14170.
  Acetoacetyl-CoA => Acetyl-CoA. 2 Acetyl-CoA <=> CoA + Acetoacetyl-CoA (R00238, EC 2.3.1.16, 2.3.1.9). Catalysed by acetyl-CoA C-acetyltransferase: F9Y86_12345; acetyl-CoA acyltransferase: F9Y86_04175.
